Heme O biosynthesis in Micromonospora chokoriensis

Class: Porphyrin-containing compound metabolism. Proteins placed by automatic annotation (unreviewed entries).

Sub-pathway: heme O from protoheme
Step 1 of 1: heme o synthase (EC 2.5.1.141). Genes: ctaB (GA0070612_3133, A0A1C4X227)
  heme b + (2E,6E)-farnesyl diphosphate + H2O = Fe(II)-heme o + diphosphate [RHEA:28070]
